# Cellular respiration > tricarboxylic acid cycle > succinate dehydrogenase complex > assembly > flavinylation factor (SDHAF2)

Organism: Malus domestica
Source: MapMan bin assignment (PLAZA 5.0)

Genes assigned to this bin (2):
- MD14G1145800
- MD06G1128800

Identifier: 2.3.6.2.1
Parent bin: Cellular respiration > tricarboxylic acid cycle > succinate dehydrogenase complex > assembly
